Organism: Oceanidesulfovibrio marinus CS1, genome GCF_013085545.1 (Thermodesulfobacteriota); 16 of 23 orthologous groups of one pathway present.

- AroQ, 3-dehydroquinate dehydratase (COG0757; EC 4.2.1.10): E8L03_RS03770 (WP_144234544.1, 154 aa)
  3-dehydroquinate = 3-dehydroshikimate + H2O
- AroE, Shikimate 5-dehydrogenase (COG0169; EC 1.1.1.25): E8L03_RS14305 (WP_171267700.1, 279 aa)
  shikimate + NADP(+) = 3-dehydroshikimate + NADPH + H(+)
- AroK, Shikimate kinase (COG0703; EC 2.7.1.71): E8L03_RS06980 (WP_171266930.1, 182 aa), E8L03_RS08080 (WP_144233747.1, 180 aa)
  shikimate + ATP = 3-phosphoshikimate + ADP + H(+)
- AroA, 5-enolpyruvylshikimate-3-phosphate synthase (COG0128; EC 2.5.1.19): E8L03_RS09715 (WP_171267233.1, 562 aa), E8L03_RS13465 (WP_171267631.1, 455 aa)
  3-phosphoshikimate + phosphoenolpyruvate = 5-O-(1-carboxyvinyl)-3-phosphoshikimate + phosphate
- AroC, Chorismate synthase (COG0082; EC 4.2.3.5): E8L03_RS06975 (WP_171266929.1, 359 aa)
  5-O-(1-carboxyvinyl)-3-phosphoshikimate = chorismate + phosphate
- PheA, Chorismate mutase (COG1605; EC 5.4.99.5): E8L03_RS13460 (WP_171267630.1, 394 aa)
  chorismate = prephenate
- PheA2, Prephenate dehydratase (COG0077; EC 4.2.1.51): E8L03_RS13460 (WP_171267630.1, 394 aa)
  prephenate + H(+) = 3-phenylpyruvate + CO2 + H2O
- TyrA, Prephenate dehydrogenase (COG0287; EC 1.3.1.12): E8L03_RS13470 (WP_235896525.1, 259 aa)
  prephenate + NAD(+) = 3-(4-hydroxyphenyl)pyruvate + CO2 + NADH
- TrpE, Anthranilate/para-aminobenzoate synthases component I (COG0147): E8L03_RS13475 (WP_144234344.1, 472 aa)
- PabA, Anthranilate/para-aminobenzoate synthase component II (glutamine amidotransferase) (COG0512): E8L03_RS13480 (WP_144234343.1, 190 aa)
- TrpD, Anthranilate phosphoribosyltransferase glycosyltransferase domain (COG0547; EC 2.4.2.18): E8L03_RS13485 (WP_144234342.1, 339 aa)
  N-(5-phospho-beta-D-ribosyl)anthranilate + diphosphate = 5-phospho-alpha-D-ribose 1-diphosphate + anthranilate
- TrpF, Phosphoribosylanthranilate isomerase (COG0135; EC 5.3.1.24): E8L03_RS09070 (WP_244963707.1, 230 aa), E8L03_RS13495 (WP_144234340.1, 222 aa)
  N-(5-phospho-beta-D-ribosyl)anthranilate = 1-(2-carboxyphenylamino)-1-deoxy-D-ribulose 5-phosphate
- TrpC, Indole-3-glycerol phosphate synthase (COG0134; EC 4.1.1.48): E8L03_RS13490 (WP_171267632.1, 255 aa)
  1-(2-carboxyphenylamino)-1-deoxy-D-ribulose 5-phosphate + H(+) = (1S,2R)-1-C-(indol-3-yl)glycerol 3-phosphate + CO2 + H2O
- TrpA, Tryptophan synthase alpha chain (COG0159; EC 4.2.1.20): E8L03_RS13505 (WP_171267634.1, 255 aa)
  (1S,2R)-1-C-(indol-3-yl)glycerol 3-phosphate + L-serine = D-glyceraldehyde 3-phosphate + L-tryptophan + H2O
- TrpB, Tryptophan synthase beta chain (COG0133; EC 4.2.1.20): E8L03_RS13500 (WP_171267633.1, 402 aa)
  (1S,2R)-1-C-(indol-3-yl)glycerol 3-phosphate + L-serine = D-glyceraldehyde 3-phosphate + L-tryptophan + H2O
- TrpB2, Predicted alternative tryptophan synthase beta-subunit (paralog of TrpB) (COG1350; EC 4.2.1.20): E8L03_RS16245 (WP_171267926.1, 446 aa)
  (1S,2R)-1-C-(indol-3-yl)glycerol 3-phosphate + L-serine = D-glyceraldehyde 3-phosphate + L-tryptophan + H2O
Not found in this genome: AroGA (COG2876), AroG1 (COG0722), AroG2 (COG3200), AroB (COG0337), AroD (COG0710), AroK2 (COG1685), AroH (COG4401)

Pathway or system: Aromatic amino acid biosynthesis.
